A KEGG organism pathway
Organism: Psychrobacillus sp. AK 1817 (Prokaryotes > Bacteria > Bacilli > Psychrobacillus)
Projected from a reference pathway through KEGG orthologs, so not all of it need apply to this organism.

Reactions
- D-Ornithine <=> 5-Amino-2-oxopentanoic acid. D-Ornithine + 2-Oxo acid <=> 5-Amino-2-oxopentanoic acid + D-Amino acid (R02459, EC 2.6.1.21). Catalysed by D-alanine transaminase: dat (D0S48_19360).
- D-Arginine <=> 5-Guanidino-2-oxopentanoate. D-Arginine + 2-Oxo acid <=> 5-Guanidino-2-oxopentanoate + D-Amino acid (R02924, EC 2.6.1.21). Catalysed by D-alanine transaminase: dat.
- L-Alanine <=> D-Alanine (R00401, EC 5.1.1.1). Catalysed by alanine racemase: alr (D0S48_15230).
- D-Alanine <=> Pyruvate. D-Alanine + 2-Oxoglutarate <=> Pyruvate + D-Glutamate (R01148, EC 2.6.1.21). Catalysed by D-alanine transaminase: dat.
- D-Alanine => D-Alanyl-D-alanine. ATP + 2 D-Alanine <=> ADP + Orthophosphate + D-Alanyl-D-alanine (R01150, EC 6.3.2.4). Catalysed by D-alanine-D-alanine ligase: D0S48_15185.
- D-Alanine <=> Pyruvate. D-Amino acid + Pyruvate <=> 2-Oxo acid + D-Alanine (R01344, EC 2.6.1.21). Catalysed by D-alanine transaminase: dat.
- D-Glutamine => D-Glutamate. D-Glutamine + H2O <=> D-Glutamate + Ammonia (R01579, EC 3.5.1.2). Catalysed by glutaminase: D0S48_13890; phosphoribosylformylglycinamidine synthase subunit PurQ / glutaminase: purQ (D0S48_16235).
- D-Glutamate => UDP-N-acetylmuramoyl-L-alanyl-D-glutamate. ATP + UDP-N-acetylmuramoyl-L-alanine + D-Glutamate <=> ADP + Orthophosphate + UDP-N-acetylmuramoyl-L-alanyl-D-glutamate (R02783, EC 6.3.2.9). Catalysed by UDP-N-acetylmuramoylalanine--D-glutamate ligase: D0S48_05975.
- N-Acetyl-D-glutamate <=> N-Acetyl-L-glutamate (R13097, EC 5.1.1.25). Catalysed by L-Ala-D/L-Glu epimerase / N-acetyl-D-glutamate racemase: D0S48_11495, D0S48_12940.
- L-Glutamate <=> D-Glutamate (R00260, EC 5.1.1.3). Catalysed by glutamate racemase: D0S48_20255.
- D-Phenylalanine <=> Phenylpyruvate. D-Phenylalanine + 2-Oxoglutarate <=> Phenylpyruvate + D-Glutamate (R01582, EC 2.6.1.21). Catalysed by D-alanine transaminase: dat.
- L-Proline <=> D-Proline (R01255, EC 5.1.1.4). Catalysed by proline racemase: D0S48_07925.
- LL-2,6-Diaminoheptanedioate <=> meso-2,6-Diaminoheptanedioate (R02735, EC 5.1.1.7). Catalysed by diaminopimelate epimerase: D0S48_16725.
- meso-2,6-Diaminoheptanedioate => L-Lysine. meso-2,6-Diaminoheptanedioate <=> L-Lysine + CO2 (R00451, EC 4.1.1.20). Catalysed by diaminopimelate decarboxylase: lysA (D0S48_03880).
- D-Lysine => 6-Amino-2-oxohexanoate. D-Lysine + 2-Oxo acid <=> 6-Amino-2-oxohexanoate + D-Amino acid (R02851, EC 2.6.1.21). Catalysed by D-alanine transaminase: dat.

This pathway is D-Amino acid metabolism - Psychrobacillus sp. AK 1817.
KEGG pathway psyh00470
Class: Metabolism > Metabolism of other amino acids
